# Valine, leucine and isoleucine biosynthesis - Gemmata massiliana
KEGG pathway gms00290
Organism: Gemmata massiliana (Prokaryotes > Bacteria > Planctomycetota > Gemmata)
Genes are placed on KEGG's reference pathway by orthology. The organism may not use every step.
Class: Metabolism > Amino acid metabolism

## Valine/isoleucine biosynthesis, pyruvate => valine / 2-oxobutanoate => isoleucine (module M00019, complete in this genome)
(1) Pyruvate => (S)-2-Acetolactate. (S)-2-Acetolactate + CO2 <=> 2 Pyruvate (R00226, EC 2.2.1.6). Catalysed by acetolactate synthase I/II/III large subunit: SOIL9_38330, SOIL9_62530, SOIL9_82560; acetolactate synthase I/III small subunit: SOIL9_82260.
(2) (S)-2-Acetolactate <=> 3-Hydroxy-3-methyl-2-oxobutanoic acid (R05071, EC 1.1.1.86). Catalysed by ketol-acid reductoisomerase: SOIL9_27260.
(3) 3-Hydroxy-3-methyl-2-oxobutanoic acid <=> (R)-2,3-Dihydroxy-3-methylbutanoate. (R)-2,3-Dihydroxy-3-methylbutanoate + NADP+ <=> 3-Hydroxy-3-methyl-2-oxobutanoic acid + NADPH + H+ (R04440, EC 1.1.1.86). Catalysed by ketol-acid reductoisomerase: SOIL9_27260.
Alternative to steps 2-3: (S)-2-Acetolactate => (R)-2,3-Dihydroxy-3-methylbutanoate. (R)-2,3-Dihydroxy-3-methylbutanoate + NADP+ <=> (S)-2-Acetolactate + NADPH + H+ (R04439, EC 1.1.1.86). Catalysed by ketol-acid reductoisomerase: SOIL9_27260.
(4) (R)-2,3-Dihydroxy-3-methylbutanoate => 3-Methyl-2-oxobutanoic acid. (R)-2,3-Dihydroxy-3-methylbutanoate <=> 3-Methyl-2-oxobutanoic acid + H2O (R04441, EC 4.2.1.9). Catalysed by dihydroxy-acid dehydratase: SOIL9_32440.
(5) 3-Methyl-2-oxobutanoic acid => L-Valine. L-Valine + 2-Oxoglutarate <=> 3-Methyl-2-oxobutanoic acid + L-Glutamate (R01214, EC 2.6.1.42). Catalysed by branched-chain amino acid aminotransferase: SOIL9_54460, SOIL9_68000.
(6) New starting compound: 2-Oxobutanoate => (S)-2-Aceto-2-hydroxybutanoate. Pyruvate + 2-Oxobutanoate <=> (S)-2-Aceto-2-hydroxybutanoate + CO2 (R08648, EC 2.2.1.6). Catalysed by acetolactate synthase I/II/III large subunit: SOIL9_38330, SOIL9_62530, SOIL9_82560; acetolactate synthase I/III small subunit: SOIL9_82260.
(7) (S)-2-Aceto-2-hydroxybutanoate <=> (R)-3-Hydroxy-3-methyl-2-oxopentanoate (R05069, EC 1.1.1.86). Catalysed by ketol-acid reductoisomerase: SOIL9_27260.
(8) (R)-3-Hydroxy-3-methyl-2-oxopentanoate <=> (R)-2,3-Dihydroxy-3-methylpentanoate. (R)-2,3-Dihydroxy-3-methylpentanoate + NADP+ <=> (R)-3-Hydroxy-3-methyl-2-oxopentanoate + NADPH + H+ (R05068, EC 1.1.1.86). Catalysed by ketol-acid reductoisomerase: SOIL9_27260.
(9) (R)-2,3-Dihydroxy-3-methylpentanoate => (S)-3-Methyl-2-oxopentanoic acid. (R)-2,3-Dihydroxy-3-methylpentanoate <=> (S)-3-Methyl-2-oxopentanoic acid + H2O (R05070, EC 4.2.1.9). Catalysed by dihydroxy-acid dehydratase: SOIL9_32440.
(10) (S)-3-Methyl-2-oxopentanoic acid => L-Isoleucine. L-Isoleucine + 2-Oxoglutarate <=> (S)-3-Methyl-2-oxopentanoic acid + L-Glutamate (R02199, EC 2.6.1.42). Catalysed by branched-chain amino acid aminotransferase: SOIL9_54460, SOIL9_68000.

## Leucine biosynthesis, 2-oxoisovalerate => 2-oxoisocaproate (module M00432, partly present)
(1) 3-Methyl-2-oxobutanoic acid + Acetyl-CoA => alpha-Isopropylmalate. alpha-Isopropylmalate + CoA <=> Acetyl-CoA + 3-Methyl-2-oxobutanoic acid + H2O (R01213, EC 2.3.3.13). Catalysed by 2-isopropylmalate synthase: SOIL9_12020, SOIL9_33480.
(2) alpha-Isopropylmalate <=> (2R,3S)-3-Isopropylmalate. alpha-Isopropylmalate <=> 2-Isopropylmaleate + H2O (R03968, EC 4.2.1.33). Catalysed by 3-isopropylmalate/(R)-2-methylmalate dehydratase large subunit: SOIL9_82220; 3-isopropylmalate/(R)-2-methylmalate dehydratase small subunit: SOIL9_71840. Then: (2R,3S)-3-Isopropylmalate <=> 2-Isopropylmaleate + H2O (R04001, EC 4.2.1.33). Catalysed by 3-isopropylmalate/(R)-2-methylmalate dehydratase large subunit: SOIL9_82220; 3-isopropylmalate/(R)-2-methylmalate dehydratase small subunit: SOIL9_71840.
(3) (2R,3S)-3-Isopropylmalate => 4-Methyl-2-oxopentanoate. Reaction R04426 then R01652. No gene is listed for this step.

## Further reactions
L-Threonine => 2-Oxobutanoate. L-Threonine <=> 2-Oxobutanoate + Ammonia (R00996, EC 4.3.1.19). Catalysed by threonine dehydratase: SOIL9_44950.
(R)-2-Methylmalate => 2-Methylmaleate. (R)-2-Methylmalate <=> 2-Methylmaleate + H2O (R03896, EC 4.2.1.35). Catalysed by 3-isopropylmalate/(R)-2-methylmalate dehydratase large subunit: SOIL9_82220; 3-isopropylmalate/(R)-2-methylmalate dehydratase small subunit: SOIL9_71840.
2-Methylmaleate => D-erythro-3-Methylmalate. 2-Methylmaleate + H2O <=> D-erythro-3-Methylmalate (R03898, EC 4.2.1.35). Catalysed by 3-isopropylmalate/(R)-2-methylmalate dehydratase large subunit: SOIL9_82220; 3-isopropylmalate/(R)-2-methylmalate dehydratase small subunit: SOIL9_71840.
L-Leucine <=> 4-Methyl-2-oxopentanoate. L-Leucine + 2-Oxoglutarate <=> 4-Methyl-2-oxopentanoate + L-Glutamate (R01090, EC 2.6.1.42). Catalysed by branched-chain amino acid aminotransferase: SOIL9_54460, SOIL9_68000.

## Modules complete in this genome
Valine/isoleucine biosynthesis, pyruvate => valine / 2-oxobutanoate => isoleucine (M00019)
Isoleucine biosynthesis, threonine => 2-oxobutanoate => isoleucine (M00570)
